A KEGG organism pathway
Organism: Rhodopseudomonas sp. BAL398 (Prokaryotes > Bacteria > Alphaproteobacteria > Rhodopseudomonas)
Projected from a reference pathway through KEGG orthologs, so not all of it need apply to this organism.
Only part of this genome's gene assignments is listed here.

## Reactions
L-Glutamate => L-Glutamyl 5-phosphate. ATP + L-Glutamate <=> ADP + L-Glutamyl 5-phosphate (R00239, EC 2.7.2.11). Catalysed by glutamate 5-kinase: proB (RBJ75_19995).

Name of this pathway: Carbapenem biosynthesis - Rhodopseudomonas sp. BAL398
KEGG pathway rhol00332
Class: Metabolism > Biosynthesis of other secondary metabolites

Carbapenems are broad-spectrum beta-lactam antibiotics, which are often considered as the antibiotics of last resort. A naturally occurring carbapenem, thienamycin, was first discovered in Streptomyces cattleya. This diagram shows how a simple carbapenem, carbapenem-3-carboxylate, is synthesized from malonyl-CoA and pyrroline-5-carboxylate. For structurally complex carbapenems, such as thienamycin, olivanic acid, epi-thienamycin and carbapenems of the OA-6129 group, uncertainty remains about the mechanism and timing for the inversion of the C-5 carbapenam bridgehead, the desaturation of the C-2/C-3 bond and the attachment of the C-2 and C-6 side chains.
